One subsystem of phaeogem Schizocladia ischiensis, a genome-scale metabolic model of Schizocladia ischiensis: 4 reactions and 5 genes.

1. Nicotinamide amidohydrolase
   nicotinamide + H2O -> ammonium + nicotinate  (cytosol)
   Genes: S_ischiensis_contig8_19405_1

2. Nicotinate D-ribonucleotide:pyrophosphate phosphoribosyltransferase
   nicotinate + 5-phospho-α-D-ribose 1-diphosphate + ATP + H2O -> β-nicotinate D-ribonucleotide + diphosphate + ADP + phosphate  (cytosol)
   Genes: S_ischiensis_contig4_12143_1

3. nicotinate-nucleotide adenylyltransferase
   β-nicotinate D-ribonucleotide + ATP + H+ -> nicotinate adenine dinucleotide + diphosphate  (cytosol)
   Genes: (S_ischiensis_contig20_5965_1) or (S_ischiensis_contig38_11548_1)

4. Deamido-NAD+:L-glutamine amido-ligase (AMP-forming)
   ATP + nicotinate adenine dinucleotide + L-glutamine + H2O -> NAD+ + H+ + L-glutamate + AMP + diphosphate  (cytosol)
   Genes: S_ischiensis_contig55_15443_1

Subsystem: NAD salvage pathway V (PNC V cycle)